AGORA2 Streptococcus agalactiae ERR2221321: Propanoate metabolism
Organism: Streptococcus agalactiae ERR2221321
4 reactions and 5 genes.

reaction | equation | compartment | EC | gene rule | PMID
AACOAT: Acetoacetyl Coenzyme A:Acetate Coa-Transferase | Acetoacetate + ATP + CoA → Acetoacetyl-CoA + AMP + Diphosphate | cytosol | 6.2.1.16 | ERR2221321.contigs.RAST.CDS.1122 and unknown gene | -
OBTFL: 2-Oxobutanoate formate lyase | 2-Oxobutanoate + CoA → Formate + Propanoyl-CoA | cytosol | 2.3.1.54 | ERR2221321.contigs.RAST.CDS.447 or ERR2221321.contigs.RAST.CDS.1379 | -
PTA2: Phosphate acetyltransferase | phosphate + Propanoyl-CoA → CoA + Propanoyl phosphate | cytosol | 2.3.1.8 | ERR2221321.contigs.RAST.CDS.1801 | -
PPAKr: Propionate kinase | ADP + Propanoyl phosphate ⇌ ATP + Propionate | cytosol | 2.7.2.1 | ERR2221321.contigs.RAST.CDS.292 | -